Organism: Ophiocordyceps camponoti-floridani. Proteins placed by automatic annotation (unreviewed entries).

Member: D-arabinono-1,4-lactone oxidase (EC 1.1.3.37). Genes: GQ602_000804 (A0A8H4QCV0)
  D-arabinono-1,4-lactone + O2 = dehydro-D-arabinono-1,4-lactone + H2O2 + H(+) [RHEA:23756]

Pathway: L-ascorbate biosynthesis (cofactor biosynthesis) in Ophiocordyceps camponoti-floridani.
